MapMan bin: Chromatin organisation > nucleosome remodeling > INO80 chromatin remodeling complex > component ARP8
Species: Setaria viridis
Database: MapMan bin assignment (PLAZA 5.0)
Identifier: 12.4.3.3
Parent bin: Chromatin organisation > nucleosome remodeling > INO80 chromatin remodeling complex

Genes assigned to this bin (1):
- LOC117847958 (actin-related protein 8)
